Pathway: Notch signaling pathway - Canis lupus familiaris (dog)
KEGG pathway cfa04330
Organism: Canis lupus familiaris (dog) (Eukaryotes > Animals > Mammals > Carnivora)
The steps and any description are KEGG's general ones. This genome's genes are matched to them by orthology.
Class: Environmental Information Processing > Signal transduction

The Notch signaling pathway is an evolutionarily conserved, intercellular signaling mechanism essential for proper embryonic development in all metazoan organisms in the Animal kingdom. The Notch proteins (Notch1-Notch4 in vertebrates) are single-pass receptors that are activated by the Delta (or Delta-like) and Jagged/Serrate families of membrane-bound ligands. They are transported to the plasma membrane as cleaved, but otherwise intact polypeptides. Interaction with ligand leads to two additional proteolytic cleavages that liberate the Notch intracellular domain (NICD) from the plasma membrane. The NICD translocates to the nucleus, where it forms a complex with the DNA binding protein CSL, displacing a histone deacetylase (HDAc)-co-repressor (CoR) complex from CSL. Components of an activation complex, such as MAML1 and histone acetyltransferases (HATs), are recruited to the NICD-CSL complex, leading to the transcriptional activation of Notch target genes.

## Interactions and regulation (reference wiring, genes placed by orthology)
- RFNG/LFNG/MFNG activates and inhibits NOTCH1 group (NOTCH1, NOTCH2, NOTCH3, NOTCH4).
- NOTCH1 group activates DTX3 group (DTX3, DTX3L, DTX2, DTX4, DTX1).
- NOTCH1 group is linked to RBPJ/RBPJL via Notch intracellular domain.
- RBPJ/RBPJL induces expression of HES1, PTCRA, HEY1/HEY2/HEYL and NRARP.
- RBPJ/RBPJL binds SNW1.
- DLL1/DLL3/DLL4 activates NOTCH1 group.
- JAG1/JAG2 activates and inhibits NOTCH1 group.
- ADAM17 activates NOTCH1 group.
- NUMB/NUMBL inhibits NOTCH1 group.
- ITCH inhibits NOTCH1 group by ubiquitination.
- The complex of APH1A/APH1B + PSEN1/PSEN2 + PSENEN + NCSTN activates NOTCH1 group.
- The complex of EP300 group (EP300, CREBBP, KAT2B, KAT2A) + MAML1/MAML2/119863905 [MAML] activates RBPJ/RBPJL.
- DVL1/DVL3/DVL2 inhibits NOTCH1 group.
- SPEN inhibits RBPJ/RBPJL.
- The complex of HDAC2/HDAC1 + CTBP2 inhibits RBPJ/RBPJL.
- HES1 inhibits RBPJ/RBPJL.
- The complex of HDAC2/HDAC1 + TLE2 group (TLE2, TLE1, TLE4, TLE7, TLE6, TLE3) inhibits RBPJ/RBPJL.
- The complex of HDAC2/HDAC1 + CIRSR + NCOR2 inhibits RBPJ/RBPJL.
- NRARP inhibits RBPJ/RBPJL.
- ATXN1/ATXN1L inhibits RBPJ/RBPJL.

## Genes
- DVL1 (100855811): segment polarity protein dishevelled homolog DVL-1 isoform X2 [K02353]
- DVL3 (478650): segment polarity protein dishevelled homolog DVL-3 isoform X1 [K02353]
- DVL2 (489464): segment polarity protein dishevelled homolog DVL-2 isoform X4 [K02353]
- NOTCH1 (480676): neurogenic locus notch homolog protein 1 [K02599]
- CTBP2 (100684514): C-terminal-binding protein 2 isoform X4 [K04496; EC 1.1.1.428]
- TLE2 (100687252): transducin-like enhancer protein 2 isoform X3 [K04497]
- TLE1 (476314): transducin-like enhancer protein 1 isoform X1 [K04497]
- TLE4 (476317): transducin-like enhancer protein 4 isoform X1 [K04497]
- TLE7 (479662): transducin-like enhancer protein 7 isoform X1 [K04497]
- TLE6 (485066): transducin-like enhancer protein 6 isoform X4 [K04497]
- TLE3 (487624): transducin-like enhancer protein 3 isoform X1 [K04497]
- EP300 (100684945): histone acetyltransferase p300 isoform X1 [K04498; EC 2.3.1.48]
- CREBBP (479866): CREB-binding protein isoform X8 [K04498; EC 2.3.1.48]
- PSEN1 (403408): presenilin-1 isoform 1 [K04505; EC 3.4.23.-]
- PSEN2 (490382): presenilin-2 [K04522; EC 3.4.23.-]
- ITCH (477199): E3 ubiquitin-protein ligase Itchy homolog isoform X2 [K05632; EC 2.3.2.26]
- RFNG (483376): beta-1,3-N-acetylglucosaminyltransferase radical fringe [K05948; EC 2.4.1.222]
- LFNG (489891): beta-1,3-N-acetylglucosaminyltransferase lunatic fringe [K05948; EC 2.4.1.222]
- MFNG (610303): beta-1,3-N-acetylglucosaminyltransferase manic fringe [K05948; EC 2.4.1.222]
- DLL1 (100688936): delta-like protein 1 [K06051]
- DLL3 (484508): delta-like protein 3 [K06051]
- DLL4 (607575): delta-like protein 4 isoform X2 [K06051]
- JAG1 (485769): protein jagged-1 [K06052]
- RBPJ (479122): recombining binding protein suppressor of hairless isoform X2 [K06053]
- RBPJL (485892): recombining binding protein suppressor of hairless-like protein isoform X5 [K06053]
- HES1 (119865321): transcription factor HES-1 [K06054]
- PTCRA (481804): pre T-cell antigen receptor alpha [K06056]
- NUMB (480381): protein numb homolog isoform X7 [K06057]
- NUMBL (612491): numb-like protein isoform X1 [K06057]
- DTX3 (100687947): probable E3 ubiquitin-protein ligase DTX3 isoform X1 [K06058; EC 2.3.2.27]
- DTX3L (478586): E3 ubiquitin-protein ligase DTX3L isoform X2 [K06058; EC 2.3.2.27]
- DTX2 (479723): probable E3 ubiquitin-protein ligase DTX2 isoform X1 [K06058; EC 2.3.2.27]
- DTX4 (483461): E3 ubiquitin-protein ligase DTX4 [K06058; EC 2.3.2.27]
- DTX1 (486276): E3 ubiquitin-protein ligase DTX1 isoform X1 [K06058; EC 2.3.2.27]
- ADAM17 (475662): disintegrin and metalloproteinase domain-containing protein 17 isoform 1 precursor [K06059; EC 3.4.24.86]
- 119863905: mastermind [K06061]
- MAML1 (481457): mastermind-like protein 1 isoform X5 [K06061]
- MAML2 (485116): mastermind-like protein 2 isoform X2 [K06061]
- KAT2B (477052): histone acetyltransferase KAT2B isoform X1 [K06062; EC 2.3.1.48]
- KAT2A (490971): histone acetyltransferase KAT2A isoform X1 [K06062; EC 2.3.1.48]
- SNW1 (480405): SNW domain-containing protein 1 [K06063]
- NCOR2 (486242): nuclear receptor corepressor 2 isoform X16 [K06065]
- CIRSR (478804): CBF1 interacting corepressor [K06066]
- HDAC2 (475035): histone deacetylase 2 isoform X1 [K06067; EC 3.5.1.98]
- HDAC1 (487309): histone deacetylase 1 isoform X1 [K06067; EC 3.5.1.98]
- PSENEN (476479): presenilin enhancer 2 [K06170]
- NCSTN (488638): nicastrin [K06171]
- APH1A (100855839): gamma-secretase subunit APH-1 [K06172]
- APH1B (487589): gamma-secretase subunit APH-1 [K06172]
- HEY1 (403420): hairy/enhancer-of-split related with YRPW motif protein 1 [K09091]
- HEY2 (484115): hairy/enhancer-of-split related with YRPW motif protein 2 [K09091]
- HEYL (607804): hairy/enhancer-of-split related with YRPW motif-like protein [K09091]
- NOTCH2 (483148): neurogenic locus notch homolog protein 2 isoform X1 [K20994]
- NOTCH3 (610439): neurogenic locus notch homolog protein 3 [K20995]
- NOTCH4 (481726): neurogenic locus notch homolog protein 4 isoform X1 [K20996]
- JAG2 (490882): protein jagged-2 isoform X5 [K21635]
- ATXN1 (488232): ataxin-1 [K23616]
- ATXN1L (489725): ataxin-1 [K23616]
- SPEN (100687765): msx2-interacting protein isoform X1 [K25100]
- NRARP (100683070): Notch-regulated ankyrin repeat-containing protein [K26480]
